# Sulfur relay system - Veillonella atypica
KEGG pathway vat04122
Organism: Veillonella atypica (Prokaryotes > Bacteria > other Bacillota > Veillonella)
Genes are placed on KEGG's reference pathway by orthology. The organism may not use every step.
Class: Genetic Information Processing > Folding, sorting and degradation

## Genes
- B7L28_07940: sulfurtransferase [K01011; EC 2.8.1.1, 2.8.1.2]
- B7L28_04245: tRNA 2-thiouridine(34) synthase MnmA [K00566; EC 2.8.1.13]
- B7L28_06430: GTP 3',8-cyclase MoaA [K03639; EC 4.1.99.22]
- B7L28_06725: cyclic pyranopterin monophosphate synthase MoaC [K03637; EC 4.6.1.17]
- B7L28_02450: molybdenum cofactor biosynthesis protein [K03638; EC 2.7.7.75]
